FoxO signaling pathway - Falco peregrinus (peregrine falcon)
KEGG pathway fpg04068
Organism: Falco peregrinus (peregrine falcon) (Eukaryotes > Animals > Birds > Falconiformes)
Projected from a reference pathway through KEGG orthologs, so not all of it need apply to this organism.
Class: Environmental Information Processing > Signal transduction

The forkhead box O (FOXO) family of transcription factors regulates the expression of genes in cellular physiological events including apoptosis, cell-cycle control, glucose metabolism, oxidative stress resistance, and longevity. A central regulatory mechanism of FOXO proteins is phosphorylation by the serine-threonine kinase Akt/protein kinase B (Akt/PKB), downstream of phosphatidylinositol 3-kinase (PI3K), in response to insulin or several growth factors. Phosphorylation at three conserved residues results in the export of FOXO proteins from the nucleus to the cytoplasm, thereby decreasing expression of FOXO target genes. In contrast, the stress-activated c-Jun N-terminal kinase (JNK) and the energy sensing AMP-activated protein kinase (AMPK), upon oxidative and nutrient stress stimuli phosphorylate and activate FoxOs. Aside from PKB, JNK and AMPK, FOXOs are regulated by multiple players through several post-translational modifications, including phosphorylation, but also acetylation, methylation and ubiquitylation.

Interactions and regulation (reference wiring, genes placed by orthology)
Key: -> activation, -| inhibition, => induced expression, =| repressed expression, --- binding, -+- dissociation, ..> indirect effect, -/- lost interaction, ... state change.
TGFB2/TGFB3 -> TGFBR1/TGFBR2/101924328 [TGFBR2]
TGFBR1/TGFBR2/101924328 [TGFBR2] -> SMAD3
ADP -> STK11
STK11 -> PRKAA1 group (PRKAA1, PRKAA2, PRKAB1, PRKAB2, PRKAG1, PRKAG2, PRKAG3); FOXO1 group (FOXO1, FOXO3, FOXO4, 101920592 [FOXO6]) (phosphorylation)
PRKAA1 group -> FOXO1 group (phosphorylation)
AMP -> STK11
SMAD4/101924446 [SMAD4] -> SMAD3
MAPK10/MAPK9/MAPK8 -> FOXO1 group (phosphorylation)
STK4 -> FOXO1 group (phosphorylation)
NLK -| FOXO1 group (phosphorylation)
IGF1 -> IGF1R
IGF1R -> IRS1/IRS4/IRS2
IRS1/IRS4/IRS2 -> PIK3CA group (PIK3CA, PIK3CD, PIK3CB, PIK3R3, PIK3R2, PIK3R1)
PIK3CA group -> Phosphatidylinositol-3,4,5-trisphosphate
Phosphatidylinositol-3,4,5-trisphosphate -> PDPK1
PDPK1 -> IKBKB; AKT1/AKT3/AKT2; SGK1/SGK2/SGK3 (phosphorylation)
SGK1/SGK2/SGK3 -| FOXO1 group (phosphorylation)
AKT1/AKT3/AKT2 -> IKBKB (phosphorylation)
AKT1/AKT3/AKT2 -| FOXO1 group (phosphorylation)
IKBKB -| FOXO1 group (phosphorylation)
IKBKB -| PTEN
PTEN -| Phosphatidylinositol-3,4,5-trisphosphate (dephosphorylation)
INS -> INSR
INSR -> IRS1/IRS4/IRS2
SETD7 -| FOXO1 group (methylation)
L-Glutamate -> GRM1
GRM1 --- HOMER2/HOMER1/HOMER3
HOMER2/HOMER1/HOMER3 -> PIK3CA group (indirect effect)
IL6 -> STAT3 (indirect effect)
STAT3 -> FOXO1 group
IL10 -> STAT3 (indirect effect)
CSNK1E -> FOXO1 group (phosphorylation)
MAPK12 group (MAPK12, MAPK11, MAPK14, MAPK13) -> FOXO1 group (phosphorylation)
PRMT1 -> FOXO1 group (methylation)
USP7 -| FOXO1 group
FOXO1 group => CCNB1/CCNB2/CCNB3; CCND1/CCND2; CCNG2; CDKN1B; RBL2; PLK1 group (PLK1, PLK2, PLK3, PLK4); GADD45G/GADD45B; FASLG; BCL2L11; TNFSF10; BCL6; BNIP3; ATG12; GABARAPL2/GABARAPL1; CAT; SOD2; PCK1/106112475 [pckA]; G6PC2/G6PC3/G6PC1; IL7R; KLF2/106112566 [KLF2]; S1PR1/S1PR4; RAG1/RAG2; FBXO25/FBXO32
EGF -> EGFR
EGFR -> GRB2
GRB2 -> SOS1/SOS2
SOS1/SOS2 -> HRAS/KRAS/NRAS
HRAS/KRAS/NRAS -> BRAF/RAF1
BRAF/RAF1 -> MAP2K1/MAP2K2 (phosphorylation)
MAP2K1/MAP2K2 -> MAPK1 (phosphorylation)
MAPK1 -| FOXO1 group (phosphorylation)

Genes
TGFB2 (101917357): transforming growth factor beta 2 [K13376]
TGFB3 (101912650): transforming growth factor beta 3 [K13377]
TGFBR1 (101922518): transforming growth factor beta receptor 1 [K04674; EC 2.7.11.30]
TGFBR2 (101911268): transforming growth factor beta receptor 2 [K04388; EC 2.7.11.30]
101924328: activin receptor type-2A-like [K04388; EC 2.7.11.30]
SMAD4 (101918184): SMAD family member 4 [K04501]
101924446: mothers against decapentaplegic homolog 4-like [K04501]
SMAD3 (101924726): SMAD family member 3 [K23605]
STK11 (101921472): serine/threonine kinase 11 [K07298; EC 2.7.11.1]
PRKAA1 (101913786): protein kinase AMP-activated catalytic subunit alpha 1 [K07198; EC 2.7.11.31]
PRKAA2 (101919295): protein kinase AMP-activated catalytic subunit alpha 2 [K07198; EC 2.7.11.31]
PRKAB1 (101918959): protein kinase AMP-activated non-catalytic subunit beta 1 [K07199]
PRKAB2 (101922375): protein kinase AMP-activated non-catalytic subunit beta 2 [K07199]
PRKAG1 (101915063): protein kinase AMP-activated non-catalytic subunit gamma 1 [K07200]
PRKAG2 (101917527): protein kinase AMP-activated non-catalytic subunit gamma 2 [K07200]
PRKAG3 (101921211): protein kinase AMP-activated non-catalytic subunit gamma 3 [K07200]
NLK (101915315): nemo like kinase [K04468; EC 2.7.11.24]
SKP2 (101911609): S-phase kinase associated protein 2 [K03875]
MDM2 (101924125): MDM2 proto-oncogene [K06643; EC 2.3.2.27]
SETD7 (101917301): SET domain containing lysine methyltransferase 7 [K11431; EC 2.1.1.364]
CREBBP (101920795): CREB binding protein [K04498; EC 2.3.1.48]
EP300 (101924103): E1A binding protein p300 [K04498; EC 2.3.1.48]
SIRT1 (101912911): sirtuin 1 [K11411; EC 2.3.1.286]
USP7 (101912182): ubiquitin specific peptidase 7 [K11838; EC 3.4.19.12]
MAPK10 (101917138): mitogen-activated protein kinase 10 [K04440; EC 2.7.11.24]
MAPK9 (101921076): mitogen-activated protein kinase 9 [K04440; EC 2.7.11.24]
MAPK8 (101924129): mitogen-activated protein kinase 8 [K04440; EC 2.7.11.24]
STK4 (101914167): serine/threonine kinase 4 [K04411]
IGF1 (101922655): insulin like growth factor 1 [K05459]
IGF1R (101914715): insulin like growth factor 1 receptor [K05087; EC 2.7.10.1]
INS (101915745): insulin [K04526]
INSR (101914421): insulin receptor [K04527; EC 2.7.10.1]
IRS1 (101922249): insulin receptor substrate 1 [K16172]
IRS4 (101918515): insulin receptor substrate 4 [K07187]
IRS2 (101924402): insulin receptor substrate 2 [K07187]
PIK3CA (101911441): phosphatidylinositol-4,5-bisphosphate 3-kinase catalytic subunit alpha [K00922; EC 2.7.1.153]
PIK3CD (101919202): phosphatidylinositol-4,5-bisphosphate 3-kinase catalytic subunit delta [K00922; EC 2.7.1.153]
PIK3CB (101923805): phosphatidylinositol-4,5-bisphosphate 3-kinase catalytic subunit beta [K00922; EC 2.7.1.153]
PIK3R3 (101913266): phosphoinositide-3-kinase regulatory subunit 3 [K02649]
PIK3R2 (101915242): phosphoinositide-3-kinase regulatory subunit 2 [K02649]
PIK3R1 (101924523): phosphoinositide-3-kinase regulatory subunit 1 [K02649]
PDPK1 (101919837): 3-phosphoinositide dependent protein kinase 1 [K06276; EC 2.7.11.1]
IKBKB (101922064): inhibitor of nuclear factor kappa [K07209; EC 2.7.11.10]
PTEN (101912177): phosphatase and tensin homolog [K01110; EC 3.1.3.16, 3.1.3.48, 3.1.3.67]
AKT1 (101910975): AKT serine/threonine kinase 1 [K04456; EC 2.7.11.1]
AKT3 (101918846): AKT serine/threonine kinase 3 [K04456; EC 2.7.11.1]
AKT2 (101918868): AKT serine/threonine kinase 2 [K04456; EC 2.7.11.1]
SGK1 (101924246): serine/threonine-protein kinase Sgk1 [K13302; EC 2.7.11.1]
SGK2 (101916585): SGK2, serine/threonine kinase 2 [K13303; EC 2.7.11.1]
SGK3 (101913504): serine/threonine-protein kinase Sgk3 [K13304; EC 2.7.11.1]
FOXO1 (101915696): forkhead box O1 [K07201]
FOXO3 (101911781): forkhead box O3 [K09408]
FOXO4 (101915224): forkhead box O4 [K12358]
101920592: forkhead box protein O3-like [K17847]
GRM1 (101920400): glutamate metabotropic receptor 1 [K04603]
HOMER2 (101916211): homer scaffolding protein 2 [K15010]
HOMER1 (101920632): homer scaffolding protein 1 [K15010]
HOMER3 (101920988): homer scaffolding protein 3 [K15010]
CSNK1E (101919127): casein kinase I isoform epsilon [K08960; EC 2.7.11.1]
IL6 (101911163): interleukin 6 [K05405]
IL10 (101911023): interleukin 10 [K05443]
STAT3 (101917971): signal transducer and activator of transcription 3 [K04692]
EGF (101916879): epidermal growth factor [K04357]
EGFR (101910521): epidermal growth factor receptor [K04361; EC 2.7.10.1]
GRB2 (101913969): growth factor receptor bound protein 2 [K04364]
SOS1 (101910509): SOS Ras/Rac guanine nucleotide exchange factor 1 [K03099]
SOS2 (101913074): SOS Ras/Rho guanine nucleotide exchange factor 2 [K03099]
HRAS (101916982): HRas proto-oncogene, GTPase [K02833]
KRAS (101917762): KRAS proto-oncogene, GTPase [K07827]
NRAS (101921486): neuroblastoma RAS viral oncogene homolog [K07828]
BRAF (101919653): B-Raf proto-oncogene, serine/threonine kinase [K04365; EC 2.7.11.1]
RAF1 (101911761): Raf-1 proto-oncogene, serine/threonine kinase [K04366; EC 2.7.11.1]
MAP2K1 (101924998): mitogen-activated protein kinase kinase 1 [K04368; EC 2.7.12.2]
MAP2K2 (101924296): mitogen-activated protein kinase kinase 2 [K04369; EC 2.7.12.2]
MAPK1 (101914611): mitogen-activated protein kinase 1 [K04371; EC 2.7.11.24]
MAPK12 (101920170): mitogen-activated protein kinase 12 [K04441; EC 2.7.11.24]
MAPK11 (101920353): mitogen-activated protein kinase 11 [K04441; EC 2.7.11.24]
MAPK14 (101921635): mitogen-activated protein kinase 14 [K04441; EC 2.7.11.24]
MAPK13 (101922433): mitogen-activated protein kinase 13 [K04441; EC 2.7.11.24]
PRMT1 (101919633): protein arginine methyltransferase 1 [K11434; EC 2.1.1.319]
FOXG1 (101924294): forkhead box G1 [K09385]
CCNB1 (101918655): cyclin B1 [K05868]
CCNB2 (101913711): cyclin B2 [K21770]
CCNB3 (101912503): cyclin B3 [K21771]
CCND1 (101914937): cyclin D1 [K04503]
CCND2 (101920354): cyclin D2 [K10151]
CCNG2 (101919792): cyclin G2 [K10146]
CDKN1B (101922239): cyclin dependent kinase inhibitor 1B [K06624]
RBL2 (101910475): RB transcriptional corepressor like 2 [K16332]
PLK1 (101921429): polo like kinase 1 [K06631; EC 2.7.11.21]
PLK2 (101913858): polo like kinase 2 [K08861; EC 2.7.11.21]
PLK3 (101914988): polo like kinase 3 [K08862; EC 2.7.11.21]
PLK4 (101923128): polo like kinase 4 [K08863; EC 2.7.11.21]
GADD45G (101915163): growth arrest and DNA damage inducible gamma [K04402]
GADD45B (101916621): growth arrest and DNA damage inducible beta [K04402]
FASLG (101922036): Fas ligand [K04389]
BCL2L11 (101918456): BCL2 like 11 [K16341]
TNFSF10 (101922846): tumor necrosis factor superfamily member 10 [K04721]
BCL6 (101918164): B-cell CLL/lymphoma 6 [K15618]
BNIP3 (101924269): BCL2 interacting protein 3 [K15464]
ATG12 (106112344): autophagy related 12 [K08336]
GABARAPL2 (101910696): GABA type [K08341]
GABARAPL1 (101919137): GABA type [K08341]
CAT (101925026): catalase [K03781; EC 1.11.1.6]
SOD2 (101917140): superoxide dismutase 2 [K04564; EC 1.15.1.1]
PCK1 (101919274): phosphoenolpyruvate carboxykinase 1 [K01596; EC 4.1.1.32]
106112475: phosphoenolpyruvate carboxykinase [GTP], mitochondrial-like [K01596; EC 4.1.1.32]
G6PC2 (101913376): glucose-6-phosphatase catalytic subunit 2 [K01084; EC 3.1.3.9]
G6PC3 (101914510): glucose-6-phosphatase catalytic subunit 3 [K01084; EC 3.1.3.9]
G6PC1 (101915055): glucose-6-phosphatase catalytic subunit [K01084; EC 3.1.3.9]
IL7R (101911430): interleukin 7 receptor [K05072]
KLF2 (101913685): Kruppel like factor 2 [K17845]
106112566: Krueppel-like factor 2 [K17845]
S1PR1 (101921626): sphingosine-1-phosphate receptor 1 [K04288]
S1PR4 (101918576): sphingosine-1-phosphate receptor 4 [K04293]
RAG1 (101912181): recombination activating 1 [K10628; EC 2.3.2.27]
RAG2 (101912350): recombination activating 2 [K10988]
FBXO25 (101912510): F-box protein 25 [K10305]
FBXO32 (101918879): F-box protein 32 [K10305]
